# Purine metabolism - Neisseria chenwenguii
KEGG pathway nei00230
Organism: Neisseria chenwenguii (Prokaryotes > Bacteria > Betaproteobacteria > Neisseria)
Derived from the reference map by orthology, which does not show that the pathway is active here.
Class: Metabolism > Nucleotide metabolism

[De novo purine biosynthesis, PRPP + glutamine => IMP (module M00048, complete in this genome)]
1. 5-Phospho-alpha-D-ribose 1-diphosphate + L-Glutamine => 5-Phosphoribosylamine. 5-Phosphoribosylamine + Diphosphate + L-Glutamate <=> L-Glutamine + 5-Phospho-alpha-D-ribose 1-diphosphate + H2O (R01072, EC 2.4.2.14). Catalysed by amidophosphoribosyltransferase: BG910_10600.
2. 5-Phosphoribosylamine => 5'-Phosphoribosylglycinamide. ATP + 5-Phosphoribosylamine + Glycine <=> ADP + Orthophosphate + 5'-Phosphoribosylglycinamide (R04144, EC 6.3.4.13). Catalysed by phosphoribosylamine---glycine ligase: BG910_05905.
3. 5'-Phosphoribosylglycinamide => 5'-Phosphoribosyl-N-formylglycinamide. 10-Formyltetrahydrofolate + 5'-Phosphoribosylglycinamide <=> Tetrahydrofolate + 5'-Phosphoribosyl-N-formylglycinamide (R04325, EC 2.1.2.2). Catalysed by phosphoribosylglycinamide formyltransferase 1: BG910_01085.
4. 5'-Phosphoribosyl-N-formylglycinamide => 2-(Formamido)-N1-(5'-phosphoribosyl)acetamidine. ATP + 5'-Phosphoribosyl-N-formylglycinamide + L-Glutamine + H2O <=> ADP + Orthophosphate + 2-(Formamido)-N1-(5'-phosphoribosyl)acetamidine + L-Glutamate (R04463, EC 6.3.5.3). Catalysed by phosphoribosylformylglycinamidine synthase: purL (BG910_11435).
5. 2-(Formamido)-N1-(5'-phosphoribosyl)acetamidine => Aminoimidazole ribotide. ATP + 2-(Formamido)-N1-(5'-phosphoribosyl)acetamidine <=> ADP + Orthophosphate + Aminoimidazole ribotide (R04208, EC 6.3.3.1). Catalysed by phosphoribosylformylglycinamidine cyclo-ligase: BG910_00090.
6. Aminoimidazole ribotide => 5-Carboxyamino-1-(5-phospho-D-ribosyl)imidazole. ATP + Aminoimidazole ribotide + HCO3- <=> ADP + Orthophosphate + 5-Carboxyamino-1-(5-phospho-D-ribosyl)imidazole (R07404, EC 6.3.4.18). Catalysed by 5-(carboxyamino)imidazole ribonucleotide synthase: BG910_11915.
7. 5-Carboxyamino-1-(5-phospho-D-ribosyl)imidazole <=> 1-(5-Phospho-D-ribosyl)-5-amino-4-imidazolecarboxylate (R07405, EC 5.4.99.18). Catalysed by 5-(carboxyamino)imidazole ribonucleotide mutase: purE (BG910_11130).
8. 1-(5-Phospho-D-ribosyl)-5-amino-4-imidazolecarboxylate <=> 1-(5'-Phosphoribosyl)-5-amino-4-(N-succinocarboxamide)-imidazole. ATP + 1-(5-Phospho-D-ribosyl)-5-amino-4-imidazolecarboxylate + L-Aspartate <=> ADP + Orthophosphate + 1-(5'-Phosphoribosyl)-5-amino-4-(N-succinocarboxamide)-imidazole (R04591, EC 6.3.2.6). Catalysed by phosphoribosylaminoimidazole-succinocarboxamide synthase: BG910_09630.
9. 1-(5'-Phosphoribosyl)-5-amino-4-(N-succinocarboxamide)-imidazole <=> 1-(5'-Phosphoribosyl)-5-amino-4-imidazolecarboxamide. 1-(5'-Phosphoribosyl)-5-amino-4-(N-succinocarboxamide)-imidazole <=> Fumarate + 1-(5'-Phosphoribosyl)-5-amino-4-imidazolecarboxamide (R04559, EC 4.3.2.2). Catalysed by adenylosuccinate lyase: BG910_06015.
10. 1-(5'-Phosphoribosyl)-5-amino-4-imidazolecarboxamide => 1-(5'-Phosphoribosyl)-5-formamido-4-imidazolecarboxamide. 10-Formyltetrahydrofolate + 1-(5'-Phosphoribosyl)-5-amino-4-imidazolecarboxamide <=> Tetrahydrofolate + 1-(5'-Phosphoribosyl)-5-formamido-4-imidazolecarboxamide (R04560, EC 2.1.2.3). Catalysed by phosphoribosylaminoimidazolecarboxamide formyltransferase / IMP cyclohydrolase: BG910_03105.
11. 1-(5'-Phosphoribosyl)-5-formamido-4-imidazolecarboxamide <=> IMP. IMP + H2O <=> 1-(5'-Phosphoribosyl)-5-formamido-4-imidazolecarboxamide (R01127, EC 3.5.4.10). Catalysed by phosphoribosylaminoimidazolecarboxamide formyltransferase / IMP cyclohydrolase: BG910_03105.

[Guanine ribonucleotide biosynthesis, IMP => GDP,GTP (module M00050, complete in this genome)]
1. IMP => Xanthosine 5'-phosphate. IMP + NAD+ + H2O <=> Xanthosine 5'-phosphate + NADH + H+ (R01130, EC 1.1.1.205). Catalysed by IMP dehydrogenase: BG910_02235.
2. Xanthosine 5'-phosphate => GMP. ATP + Xanthosine 5'-phosphate + Ammonia <=> AMP + Diphosphate + GMP (R01230, EC 6.3.5.2). Catalysed by GMP synthase (glutamine-hydrolysing): BG910_10115. Alternatively: ATP + Xanthosine 5'-phosphate + L-Glutamine + H2O <=> AMP + Diphosphate + GMP + L-Glutamate (R01231, EC 6.3.5.2). Catalysed by GMP synthase (glutamine-hydrolysing): BG910_10115.
3. GMP <=> GDP. ATP + GMP <=> ADP + GDP (R00332, EC 2.7.4.8). Catalysed by guanylate kinase: BG910_09720.
4. GDP <=> GTP. ATP + GDP <=> ADP + GTP (R00330, EC 2.7.4.6). Catalysed by nucleoside-diphosphate kinase: BG910_11865.

[Adenine ribonucleotide biosynthesis, IMP => ADP,ATP (module M00049, complete in this genome)]
1. IMP => N6-(1,2-Dicarboxyethyl)-AMP. GTP + IMP + L-Aspartate <=> GDP + Orthophosphate + N6-(1,2-Dicarboxyethyl)-AMP (R01135, EC 6.3.4.4). Catalysed by adenylosuccinate synthase: BG910_02060.
2. N6-(1,2-Dicarboxyethyl)-AMP => AMP. N6-(1,2-Dicarboxyethyl)-AMP <=> Fumarate + AMP (R01083, EC 4.3.2.2). Catalysed by adenylosuccinate lyase: BG910_06015.
3. AMP <=> ADP. ATP + AMP <=> 2 ADP (R00127, EC 2.7.4.3). Catalysed by adenylate kinase: BG910_02585.
4. ADP <=> ATP. ATP + NDP <=> ADP + Nucleoside triphosphate (R00331, EC 2.7.4.6). Catalysed by nucleoside-diphosphate kinase: BG910_11865.

[Deoxyribonucleotide biosynthesis, ADP/GDP/CDP/UDP => dATP/dGTP/dCTP/dUTP (module M00053, complete in this genome)]
1. ADP => dADP. dADP + Thioredoxin disulfide + H2O <=> Thioredoxin + ADP (R02017, EC 1.17.4.1). Catalysed by ribonucleoside-diphosphate reductase alpha chain: BG910_11560; ribonucleoside-diphosphate reductase beta chain: BG910_11570.
2. dADP <=> dATP. ATP + dADP <=> ADP + dATP (R01137, EC 2.7.4.6). Catalysed by nucleoside-diphosphate kinase: BG910_11865.
3. New starting compound: GDP => dGDP. dGDP + Thioredoxin disulfide + H2O <=> GDP + Thioredoxin (R02019, EC 1.17.4.1). Catalysed by ribonucleoside-diphosphate reductase alpha chain: BG910_11560; ribonucleoside-diphosphate reductase beta chain: BG910_11570.
4. dGDP <=> dGTP. ATP + dGDP <=> ADP + dGTP (R01857, EC 2.7.4.6). Catalysed by nucleoside-diphosphate kinase: BG910_11865.
5. New starting compound: CDP => dCDP. dCDP + Thioredoxin disulfide + H2O <=> Thioredoxin + CDP (R02024, EC 1.17.4.1). Catalysed by ribonucleoside-diphosphate reductase alpha chain: BG910_11560; ribonucleoside-diphosphate reductase beta chain: BG910_11570.
6. dCDP => dCTP. ATP + dCDP <=> ADP + dCTP (R02326, EC 2.7.4.6). Catalysed by nucleoside-diphosphate kinase: BG910_11865.
7. New starting compound: UDP => dUDP. dUDP + Thioredoxin disulfide + H2O <=> Thioredoxin + UDP (R02018, EC 1.17.4.1). Catalysed by ribonucleoside-diphosphate reductase alpha chain: BG910_11560; ribonucleoside-diphosphate reductase beta chain: BG910_11570.
8. dUDP => dUTP. ATP + dUDP <=> ADP + dUTP (R02331, EC 2.7.4.6). Catalysed by nucleoside-diphosphate kinase: BG910_11865.

[Adenine ribonucleotide degradation, AMP => Urate (module M00958, partly present)]
1. AMP => IMP. Reaction R00181. No gene is listed for this step.
2. IMP => Inosine. IMP + H2O <=> Inosine + Orthophosphate (R01126, EC 3.1.3.5). Catalysed by 5'/3'-nucleotidase: BG910_10245.
3. From the substrate of step 1: AMP => Adenosine. AMP + H2O <=> Adenosine + Orthophosphate (R00183, EC 3.1.3.5). Catalysed by 5'/3'-nucleotidase: BG910_10245.
4. Adenosine => Inosine. Adenosine + H2O <=> Inosine + Ammonia (R01560, EC 3.5.4.4). Catalysed by purine-nucleoside/S-methyl-5'-thioadenosine phosphorylase / adenosine deaminase: BG910_10580.
5. Inosine <=> Hypoxanthine. Inosine + Orthophosphate <=> Hypoxanthine + alpha-D-Ribose 1-phosphate (R01863, EC 2.4.2.1). Catalysed by purine-nucleoside/S-methyl-5'-thioadenosine phosphorylase / adenosine deaminase: BG910_10580.
6. Hypoxanthine => Xanthine. Reaction R01768 or R01769. No gene is listed for this step.
7. Xanthine => Urate. Reaction R02103 or R02107. No gene is listed for this step.

[Guanine ribonucleotide degradation, GMP => Urate (module M00959, partly present)]
1. GMP => Guanosine. GMP + H2O <=> Guanosine + Orthophosphate (R01227, EC 3.1.3.5). Catalysed by 5'/3'-nucleotidase: BG910_10245.
2. Guanosine <=> Guanine. Guanosine + Orthophosphate <=> Guanine + alpha-D-Ribose 1-phosphate (R02147, EC 2.4.2.1). Catalysed by purine-nucleoside/S-methyl-5'-thioadenosine phosphorylase / adenosine deaminase: BG910_10580.
3. Guanine => Xanthine. Reaction R01676. No gene is listed for this step.
4. Xanthine => Urate. Reaction R02103 or R02107. No gene is listed for this step.

[Further reactions]
(S)-Allantoin <=> Allantoate. (S)-Allantoin + H2O <=> Allantoate (R02425, EC 3.5.2.5). Catalysed by allantoinase: allB (BG910_03850).
D-Ribose 5-phosphate => 5-Phospho-alpha-D-ribose 1-diphosphate. ATP + D-Ribose 5-phosphate <=> AMP + 5-Phospho-alpha-D-ribose 1-diphosphate (R01049, EC 2.7.6.1). Catalysed by ribose-phosphate pyrophosphokinase: BG910_10760.
1-(5'-Phosphoribosyl)-5-amino-4-imidazolecarboxamide <=> 5-Amino-4-imidazolecarboxyamide. 1-(5'-Phosphoribosyl)-5-amino-4-imidazolecarboxamide + Diphosphate <=> 5-Amino-4-imidazolecarboxyamide + 5-Phospho-alpha-D-ribose 1-diphosphate (R04378, EC 2.4.2.7). Catalysed by adenine phosphoribosyltransferase: BG910_09715.
Adenine => Hypoxanthine. Adenine + H2O <=> Hypoxanthine + Ammonia (R01244, EC 3.5.4.2). Catalysed by adenine deaminase: BG910_05515.
Hypoxanthine => IMP. IMP + Diphosphate <=> Hypoxanthine + 5-Phospho-alpha-D-ribose 1-diphosphate (R01132, EC 2.4.2.8). Catalysed by hypoxanthine phosphoribosyltransferase: BG910_03955.
dAMP <=> dADP. ATP + dAMP <=> ADP + dADP (R01547, EC 2.7.4.3). Catalysed by adenylate kinase: BG910_02585.
dAMP <=> Deoxyadenosine. dAMP + H2O <=> Deoxyadenosine + Orthophosphate (R02088, EC 3.1.3.5). Catalysed by 5'/3'-nucleotidase: BG910_10245.
AMP <=> Adenine. AMP + Diphosphate <=> Adenine + 5-Phospho-alpha-D-ribose 1-diphosphate (R00190, EC 2.4.2.7). Catalysed by adenine phosphoribosyltransferase: BG910_09715.
Adenosine <=> Adenine. Adenosine + Orthophosphate <=> Adenine + alpha-D-Ribose 1-phosphate (R01561, EC 2.4.2.1). Catalysed by purine-nucleoside/S-methyl-5'-thioadenosine phosphorylase / adenosine deaminase: BG910_10580.
Xanthine => Xanthosine 5'-phosphate. Xanthosine 5'-phosphate + Diphosphate <=> Xanthine + 5-Phospho-alpha-D-ribose 1-diphosphate (R02142, EC 2.4.2.8). Catalysed by hypoxanthine phosphoribosyltransferase: BG910_03955.
Xanthosine 5'-phosphate => Xanthosine. Xanthosine 5'-phosphate + H2O <=> Xanthosine + Orthophosphate (R02719, EC 3.1.3.5). Catalysed by 5'/3'-nucleotidase: BG910_10245.
(S)-Ureidoglycine => (S)-Ureidoglycolate. (S)-Ureidoglycine + H2O <=> (S)-Ureidoglycolate + Ammonia (R05554, EC 3.5.3.26). Catalysed by (S)-ureidoglycine aminohydrolase: BG910_03865.
Urea => HCO3- + Ammonia. Urea + 2 H2O <=> HCO3- + 2 Ammonia (R13420, EC 3.5.1.5). Catalysed by urease subunit alpha: ureC (BG910_01125); urease subunit gamma: ureA (BG910_01120).
Carbamoyl phosphate => HCO3- + Ammonia. ATP + Ammonia + HCO3- <=> ADP + Carbamoyl phosphate + H2O (R00150, EC 2.7.2.2). Catalysed by carbamate kinase: arcC (BG910_03845).
P1,P4-Bis(5'-adenosyl)tetraphosphate => ADP. P1,P4-Bis(5'-adenosyl)tetraphosphate + H2O <=> 2 ADP (R00125, EC 3.6.1.41). Catalysed by bis(5'-nucleosyl)-tetraphosphatase (symmetrical): BG910_00435.
ATP => 3',5'-Cyclic AMP. ATP <=> 3',5'-Cyclic AMP + Diphosphate (R00089, EC 4.6.1.1). Catalysed by adenylate cyclase: BG910_05710.
ATP => dATP. ATP + Formate <=> dATP + CO2 + H2O (R11634, EC 1.1.98.6). Catalysed by ribonucleoside-triphosphate reductase (formate): nrdD (BG910_11485).
Guanine => GMP. GMP + Diphosphate <=> Guanine + 5-Phospho-alpha-D-ribose 1-diphosphate (R01229, EC 2.4.2.8). Catalysed by hypoxanthine phosphoribosyltransferase: BG910_03955.
dGTP => dGMP. dGTP + H2O <=> dGMP + Diphosphate (R01855, EC 3.6.1.-). Catalysed by XTP/dITP diphosphohydrolase: rdgB (BG910_01055).
dGMP <=> Deoxyguanosine. dGMP + H2O <=> Deoxyguanosine + Orthophosphate (R01968, EC 3.1.3.5). Catalysed by 5'/3'-nucleotidase: BG910_10245.
dGMP <=> dGDP. ATP + dGMP <=> ADP + dGDP (R02090, EC 2.7.4.8). Catalysed by guanylate kinase: BG910_09720.
N6-Succino-2-amino-2'-deoxyadenylate => dZMP. N6-Succino-2-amino-2'-deoxyadenylate <=> dZMP + Fumarate (R12851, EC 4.3.2.2). Catalysed by adenylosuccinate lyase: BG910_06015.
dZMP => dZDP. dZMP + ATP <=> dZDP + ADP (R12852, EC 2.7.4.8). Catalysed by guanylate kinase: BG910_09720.
dZDP => dZTP. dZDP + ATP <=> dZTP + ADP (R12853, EC 2.7.4.6). Catalysed by nucleoside-diphosphate kinase: BG910_11865.
dGTP => Deoxyguanosine. dGTP + H2O <=> Deoxyguanosine + Triphosphate (R01856, EC 3.1.5.1). Catalysed by dGTPase: BG910_01555.
GTP => Guanosine 3'-diphosphate 5'-triphosphate. ATP + GTP <=> AMP + Guanosine 3'-diphosphate 5'-triphosphate (R00429, EC 2.7.6.5). Catalysed by GTP pyrophosphokinase: BG910_09745; GTP diphosphokinase / guanosine-3',5'-bis(diphosphate) 3'-diphosphatase: BG910_09730.
Guanosine 3'-diphosphate 5'-triphosphate <=> Guanosine 3',5'-bis(diphosphate). Guanosine 3'-diphosphate 5'-triphosphate + H2O <=> Guanosine 3',5'-bis(diphosphate) + Orthophosphate (R03409, EC 3.6.1.11, 3.6.1.40). Catalysed by exopolyphosphatase / guanosine-5'-triphosphate,3'-diphosphate pyrophosphatase: ppx (BG910_01215).
Guanosine 3',5'-bis(diphosphate) <=> GDP. Guanosine 3',5'-bis(diphosphate) + H2O <=> GDP + Diphosphate (R00336, EC 3.1.7.2). Catalysed by GTP diphosphokinase / guanosine-3',5'-bis(diphosphate) 3'-diphosphatase: BG910_09730.
GTP => 3',5'-Cyclic GMP. GTP <=> 3',5'-Cyclic GMP + Diphosphate (R00434, EC 4.6.1.1). Catalysed by adenylate cyclase: BG910_05710.
GTP => dGTP. GTP + Formate <=> dGTP + CO2 + H2O (R11633, EC 1.1.98.6). Catalysed by ribonucleoside-triphosphate reductase (formate): nrdD.
IDP <=> ITP. ATP + IDP <=> ADP + ITP (R00722, EC 2.7.4.6). Catalysed by nucleoside-diphosphate kinase: BG910_11865.
ITP => IMP. ITP + H2O <=> IMP + Diphosphate (R00720, EC 3.6.1.66). Catalysed by XTP/dITP diphosphohydrolase: rdgB.
ADP-ribose => D-Ribose 5-phosphate. ADP-ribose + H2O <=> AMP + D-Ribose 5-phosphate (R01054, EC 3.6.1.13, 3.6.1.-). Catalysed by ADP-ribose diphosphatase: BG910_10870.
alpha-D-Ribose 1-phosphate <=> D-Ribose 5-phosphate (R01057, EC 5.4.2.2). Catalysed by phosphomannomutase / phosphoglucomutase: BG910_02290.
XTP => Xanthosine 5'-phosphate. XTP + H2O <=> Xanthosine 5'-phosphate + Diphosphate (R02720, EC 3.6.1.66). Catalysed by XTP/dITP diphosphohydrolase: rdgB.
dIDP <=> dITP. ATP + dIDP <=> ADP + dITP (R03530, EC 2.7.4.6). Catalysed by nucleoside-diphosphate kinase: BG910_11865.
dITP => 2'-Deoxyinosine 5'-phosphate. dITP + H2O <=> 2'-Deoxyinosine 5'-phosphate + Diphosphate (R03531, EC 3.6.1.66). Catalysed by XTP/dITP diphosphohydrolase: rdgB.
3'-AMP => Adenosine. 3'-AMP + H2O <=> Adenosine + Orthophosphate (R01562, EC 3.1.3.6). Catalysed by 5'/3'-nucleotidase: BG910_10245.
Guanosine 3'-phosphate => Guanosine. Guanosine 3'-phosphate + H2O <=> Guanosine + Orthophosphate (R02148, EC 3.1.3.6). Catalysed by 5'/3'-nucleotidase: BG910_10245.
Sulfate => Adenylyl sulfate. ATP + Sulfate <=> Diphosphate + Adenylyl sulfate (R00529, EC 2.7.7.4). Catalysed by sulfate adenylyltransferase subunit 1: BG910_01210; sulfate adenylyltransferase subunit 2: BG910_00845.

[Modules complete in this genome]
De novo purine biosynthesis, PRPP + glutamine => IMP (M00048)
Adenine ribonucleotide biosynthesis, IMP => ADP,ATP (M00049)
Guanine ribonucleotide biosynthesis, IMP => GDP,GTP (M00050)
Deoxyribonucleotide biosynthesis, ADP/GDP/CDP/UDP => dATP/dGTP/dCTP/dUTP (M00053)
PRPP biosynthesis, ribose-5P => PRPP (M00005)
